Pathway: Citrate cycle (TCA cycle) - Candidatus Nitrospira kreftii
KEGG pathway nkf00020
Organism: Candidatus Nitrospira kreftii (Prokaryotes > Bacteria > Nitrospirota > Nitrospira)
Genes are placed on KEGG's reference pathway by orthology. The organism may not use every step.
Class: Metabolism > Carbohydrate metabolism

The citrate cycle (TCA cycle, Krebs cycle) is an important aerobic pathway for the final steps of the oxidation of carbohydrates and fatty acids. The cycle starts with acetyl-CoA, the activated form of acetate, derived from glycolysis and pyruvate oxidation for carbohydrates and from beta oxidation of fatty acids. The two-carbon acetyl group in acetyl-CoA is transferred to the four-carbon compound of oxaloacetate to form the six-carbon compound of citrate. In a series of reactions two carbons in citrate are oxidized to CO2 and the reaction pathway supplies NADH for use in the oxidative phosphorylation and other metabolic processes. The pathway also supplies important precursor metabolites including 2-oxoglutarate. At the end of the cycle the remaining four-carbon part is transformed back to oxaloacetate. According to the genome sequence data, many organisms seem to lack genes for the full cycle, but contain genes for specific segments.

Citrate cycle, first carbon oxidation, oxaloacetate => 2-oxoglutarate (module M00010, complete in this genome)
1) Oxaloacetate + Acetyl-CoA <=> Citrate. Citrate + CoA <=> Acetyl-CoA + H2O + Oxaloacetate (R00351, EC 2.3.3.1, 2.3.3.5). Catalysed by citrate synthase: Nkreftii_002533.
2) Citrate <=> Isocitrate. Citrate <=> cis-Aconitate + H2O (R01325, EC 4.2.1.3). Catalysed by aconitate hydratase: Nkreftii_000984. Then: Isocitrate <=> cis-Aconitate + H2O (R01900, EC 4.2.1.3). Catalysed by aconitate hydratase: Nkreftii_000984. Alternatively: Citrate <=> Isocitrate (R01324, EC 4.2.1.3). Catalysed by aconitate hydratase: Nkreftii_000984.
3) Isocitrate => 2-Oxoglutarate. Isocitrate + NADP+ <=> Oxalosuccinate + NADPH + H+ (R01899, EC 1.1.1.42). Catalysed by isocitrate dehydrogenase: Nkreftii_000985. Then: Oxalosuccinate <=> 2-Oxoglutarate + CO2 (R00268, EC 1.1.1.42). Catalysed by isocitrate dehydrogenase: Nkreftii_000985. Alternatively: Isocitrate + NADP+ <=> 2-Oxoglutarate + CO2 + NADPH + H+ (R00267, EC 1.1.1.42). Catalysed by isocitrate dehydrogenase: Nkreftii_000985. Alternatively: Isocitrate + NAD+ <=> 2-Oxoglutarate + CO2 + NADH + H+ (R00709, EC 1.1.1.41). Catalysed by isocitrate dehydrogenase (NAD+): Nkreftii_000593.

Pyruvate oxidation, pyruvate => acetyl-CoA (module M00307, complete in this genome)
1) Pyruvate + Thiamin diphosphate => 2-(alpha-Hydroxyethyl)thiamine diphosphate. Pyruvate + Thiamin diphosphate <=> 2-(alpha-Hydroxyethyl)thiamine diphosphate + CO2 (R00014, EC 1.2.4.1). Catalysed by pyruvate dehydrogenase E1 component subunit alpha: Nkreftii_000202; pyruvate dehydrogenase E1 component subunit beta: Nkreftii_000201; pyruvate dehydrogenase E1 component: Nkreftii_003129.
2) 2-(alpha-Hydroxyethyl)thiamine diphosphate + Enzyme N6-(lipoyl)lysine <=> [Dihydrolipoyllysine-residue acetyltransferase] S-acetyldihydrolipoyllysine + Thiamin diphosphate (R03270, EC 1.2.4.1). Catalysed by pyruvate dehydrogenase E1 component subunit alpha: Nkreftii_000202; pyruvate dehydrogenase E1 component subunit beta: Nkreftii_000201; pyruvate dehydrogenase E1 component: Nkreftii_003129.
3) [Dihydrolipoyllysine-residue acetyltransferase] S-acetyldihydrolipoyllysine <=> Acetyl-CoA + Enzyme N6-(dihydrolipoyl)lysine. Acetyl-CoA + Enzyme N6-(dihydrolipoyl)lysine <=> CoA + [Dihydrolipoyllysine-residue acetyltransferase] S-acetyldihydrolipoyllysine (R02569, EC 2.3.1.12). Catalysed by pyruvate dehydrogenase E2 component (dihydrolipoyllysine-residue acetyltransferase): Nkreftii_000200, Nkreftii_003130.
* Alternative to steps 1-3: Pyruvate => Acetyl-CoA. Pyruvate + CoA + NAD+ <=> Acetyl-CoA + CO2 + NADH + H+ (R00209, EC 1.2.1.104). Catalysed by pyruvate dehydrogenase E1 component subunit alpha: Nkreftii_000202; pyruvate dehydrogenase E1 component subunit beta: Nkreftii_000201; pyruvate dehydrogenase E1 component: Nkreftii_003129; dihydrolipoyl dehydrogenase: Nkreftii_002323, Nkreftii_003131; pyruvate dehydrogenase E2 component (dihydrolipoyllysine-residue acetyltransferase): Nkreftii_000200, Nkreftii_003130. Alternatively: 2 Reduced ferredoxin + Acetyl-CoA + CO2 + 2 H+ <=> 2 Oxidized ferredoxin + Pyruvate + CoA (R01196, EC 1.2.7.1, 1.2.7.11). Catalysed by pyruvate ferredoxin oxidoreductase alpha subunit: Nkreftii_000163, Nkreftii_000974, Nkreftii_001077, Nkreftii_003687; pyruvate ferredoxin oxidoreductase beta subunit: Nkreftii_000164, Nkreftii_000970, Nkreftii_001076, Nkreftii_003688; pyruvate ferredoxin oxidoreductase delta subunit: Nkreftii_003690; pyruvate ferredoxin oxidoreductase gamma subunit: Nkreftii_000162, Nkreftii_000971, Nkreftii_003689; 2-oxoglutarate/2-oxoacid ferredoxin oxidoreductase subunit alpha: Nkreftii_000140; pyruvate-ferredoxin/flavodoxin oxidoreductase: Nkreftii_000174. Alternatively: Pyruvate + CoA + Oxidized flavodoxin <=> Acetyl-CoA + CO2 + Reduced flavodoxin (R10866, EC 1.2.8.1). Catalysed by pyruvate-ferredoxin/flavodoxin oxidoreductase: Nkreftii_000174.
4) Enzyme N6-(dihydrolipoyl)lysine <=> Enzyme N6-(lipoyl)lysine. Enzyme N6-(dihydrolipoyl)lysine + NAD+ <=> Enzyme N6-(lipoyl)lysine + NADH + H+ (R07618, EC 1.8.1.4). Catalysed by dihydrolipoyl dehydrogenase: Nkreftii_002323, Nkreftii_003131.

Citrate cycle (TCA cycle, Krebs cycle) (module M00009, partly present)
1) Acetyl-CoA + Oxaloacetate <=> Citrate. Reaction R00351 (Nkreftii_002533), as in step 1 of module M00010.
2) Citrate <=> Isocitrate. Reaction R01325 (Nkreftii_000984), as in step 2 of module M00010. Then: Reaction R01900 (Nkreftii_000984), as in step 2 of module M00010. Alternatively: Reaction R01324 (Nkreftii_000984), as in step 2 of module M00010.
3) Isocitrate => 2-Oxoglutarate. Reaction R01899 (Nkreftii_000985), as in step 3 of module M00010. Then: Reaction R00268 (Nkreftii_000985), as in step 3 of module M00010. Alternatively: Reaction R00267 (Nkreftii_000985), as in step 3 of module M00010. Alternatively: Reaction R00709 (Nkreftii_000593), as in step 3 of module M00010.
4) 2-Oxoglutarate + Enzyme N6-(lipoyl)lysine => [Dihydrolipoyllysine-residue succinyltransferase] S-succinyldihydrolipoyllysine. Reaction R00621 then R03316 or R01700. No gene is listed for this step.
5) [Dihydrolipoyllysine-residue succinyltransferase] S-succinyldihydrolipoyllysine <=> Succinyl-CoA + Enzyme N6-(dihydrolipoyl)lysine. Reaction R02570. No gene is listed for this step.
6) Enzyme N6-(dihydrolipoyl)lysine <=> Enzyme N6-(lipoyl)lysine. Reaction R07618 (Nkreftii_002323, Nkreftii_003131), as in step 4 of module M00307.
* Alternative to steps 4-5: 2-Oxoglutarate <=> Succinyl-CoA. 2 Reduced ferredoxin + Succinyl-CoA + CO2 + 2 H+ <=> 2 Oxidized ferredoxin + 2-Oxoglutarate + CoA (R01197, EC 1.2.7.11, 1.2.7.3). Catalysed by 2-oxoglutarate/2-oxoacid ferredoxin oxidoreductase subunit alpha: Nkreftii_000140.
7) Succinyl-CoA <=> Succinate. ATP + Succinate + CoA <=> ADP + Orthophosphate + Succinyl-CoA (R00405, EC 6.2.1.5). Catalysed by succinyl-CoA synthetase alpha subunit: Nkreftii_000989; succinyl-CoA synthetase beta subunit: Nkreftii_000988.
8) Succinate <=> Fumarate. Quinone + Succinate <=> Hydroquinone + Fumarate (R02164, EC 1.3.5.1). Catalysed by succinate dehydrogenase flavoprotein subunit: Nkreftii_000549; succinate dehydrogenase iron-sulfur subunit: Nkreftii_000550; succinate dehydrogenase cytochrome b subunit: Nkreftii_000548.
9) Fumarate <=> (S)-Malate. (S)-Malate <=> Fumarate + H2O (R01082, EC 4.2.1.2). Catalysed by fumarate hydratase, class II: Nkreftii_002527.
10) (S)-Malate <=> Oxaloacetate. (S)-Malate + NAD+ <=> Oxaloacetate + NADH + H+ (R00342, EC 1.1.1.37). Catalysed by malate dehydrogenase: Nkreftii_000014.

Further reactions
* Acetyl-CoA + Oxaloacetate <=> Citrate. ATP + Citrate + CoA <=> ADP + Orthophosphate + Acetyl-CoA + Oxaloacetate (R00352, EC 2.3.3.8). Catalysed by ATP-citrate lyase alpha-subunit: Nkreftii_000983; ATP-citrate lyase beta-subunit: Nkreftii_000982.
* Pyruvate => Oxaloacetate. ATP + Pyruvate + HCO3- <=> ADP + Orthophosphate + Oxaloacetate (R00344, EC 6.4.1.1). Catalysed by pyruvate carboxylase subunit A: Nkreftii_002518; pyruvate carboxylase subunit B: Nkreftii_002519.

Compounds on the reference map, across all species
Pyruvate; Acetyl-CoA; 2-Oxoglutarate; Oxaloacetate; Succinate; Thiamin diphosphate; Phosphoenolpyruvate; Succinyl-CoA; Fumarate; (S)-Malate; Citrate; Isocitrate; cis-Aconitate; 2-(alpha-Hydroxyethyl)thiamine diphosphate; Oxalosuccinate; 3-Carboxy-1-hydroxypropyl-ThPP; Enzyme N6-(lipoyl)lysine; Enzyme N6-(dihydrolipoyl)lysine; [Dihydrolipoyllysine-residue succinyltransferase] S-succinyldihydrolipoyllysine; [Dihydrolipoyllysine-residue acetyltransferase] S-acetyldihydrolipoyllysine

Modules complete in this genome
* Citrate cycle, first carbon oxidation, oxaloacetate => 2-oxoglutarate (M00010)
* Pyruvate oxidation, pyruvate => acetyl-CoA (M00307)

Related pathways
* Glycolysis / Gluconeogenesis; Ascorbate and aldarate metabolism; Fatty acid biosynthesis; Fatty acid degradation; Oxidative phosphorylation; Arginine biosynthesis; Alanine, aspartate and glutamate metabolism; Valine, leucine and isoleucine degradation; Tyrosine metabolism; D-Amino acid metabolism; Glyoxylate and dicarboxylate metabolism
